L-arginine biosynthesis in Streptomyces reniochalinae

Class: Amino-acid biosynthesis. Proteins placed by automatic annotation (unreviewed entries).

Sub-pathway: N(2)-acetyl-L-ornithine from L-glutamate
Step 1 of 4: amino-acid N-acetyltransferase (EC 2.3.1.1); glutamate N-acetyltransferase (EC 2.3.1.35). Genes: argJ (DQ392_13040, A0A367EMB8)
  L-glutamate + acetyl-CoA = N-acetyl-L-glutamate + CoA + H(+) [RHEA:24292]
  N(2)-acetyl-L-ornithine + L-glutamate = N-acetyl-L-glutamate + L-ornithine [RHEA:15349]
Step 2 of 4: acetylglutamate kinase (EC 2.7.2.8). Genes: argB (DQ392_13035, A0A367ELD2)
  N-acetyl-L-glutamate + ATP = N-acetyl-L-glutamyl 5-phosphate + ADP [RHEA:14629]
Step 3 of 4: N-acetyl-gamma-glutamyl-phosphate reductase (EC 1.2.1.38). Genes: argC (DQ392_13045, A0A367ELJ7)
  N-acetyl-L-glutamate 5-semialdehyde + phosphate + NADP(+) = N-acetyl-L-glutamyl 5-phosphate + NADPH + H(+) [RHEA:21588]
Step 4 of 4: acetylornithine transaminase (EC 2.6.1.11). Genes: argD (DQ392_13030, A0A367ENP8)
  N(2)-acetyl-L-ornithine + 2-oxoglutarate = N-acetyl-L-glutamate 5-semialdehyde + L-glutamate [RHEA:18049]

Sub-pathway: carbamoyl phosphate from bicarbonate
Step 1 of 1: carbamoyl-phosphate synthase (glutamine-hydrolyzing) (EC 6.3.5.5). Genes: carA (DQ392_12555, A0A367EM44)
  hydrogencarbonate + L-glutamine + 2 ATP + H2O = carbamoyl phosphate + L-glutamate + 2 ADP + phosphate + 2 H(+) [RHEA:18633]
  L-glutamine + H2O = L-glutamate + NH4(+) [RHEA:15889]
Step 1 of 1: carbamoyl-phosphate synthase (glutamine-hydrolyzing) (EC 6.3.5.5); carbamoyl-phosphate synthase (ammonia) (EC 6.3.4.16). Genes: carB (DQ392_12550, A0A367EL51)
  hydrogencarbonate + L-glutamine + 2 ATP + H2O = carbamoyl phosphate + L-glutamate + 2 ADP + phosphate + 2 H(+) [RHEA:18633]
  hydrogencarbonate + NH4(+) + 2 ATP = carbamoyl phosphate + 2 ADP + phosphate + 2 H(+) [RHEA:18029]

Sub-pathway: L-arginine from L-ornithine and carbamoyl phosphate
Step 2 of 3: argininosuccinate synthase (EC 6.3.4.5). Genes: argG (DQ392_13000, A0A367EL49)
  L-citrulline + L-aspartate + ATP = 2-(N(omega)-L-arginino)succinate + AMP + diphosphate + H(+) [RHEA:10932]
Step 3 of 3: argininosuccinate lyase (EC 4.3.2.1). Genes: argH (DQ392_12995, A0A367EMK5)
  2-(N(omega)-L-arginino)succinate = fumarate + L-arginine [RHEA:24020]

Not placed at a step:
Other members. Genes: argR (DQ392_13025, A0A367END6)
